Purine nucleoside salvage in Aquila chrysaetos chrysaetos

Class: Purine metabolism. Proteins placed by automatic annotation (unreviewed entries).

Member: purine-nucleoside phosphorylase (EC 2.4.2.1). Genes: PNP (A0A663DW06)
  guanosine + phosphate = alpha-D-ribose 1-phosphate + guanine [RHEA:13233]
  inosine + phosphate = alpha-D-ribose 1-phosphate + hypoxanthine [RHEA:27646]
  2'-deoxyguanosine + phosphate = 2-deoxy-alpha-D-ribose 1-phosphate + guanine [RHEA:27738]
  2'-deoxyinosine + phosphate = 2-deoxy-alpha-D-ribose 1-phosphate + hypoxanthine [RHEA:27750]
Member: purine-nucleoside phosphorylase (EC 2.4.2.1). Genes: PNP (A0A663DVZ5)
  inosine + phosphate = alpha-D-ribose 1-phosphate + hypoxanthine [RHEA:27646]
  guanosine + phosphate = alpha-D-ribose 1-phosphate + guanine [RHEA:13233]
  2'-deoxyinosine + phosphate = 2-deoxy-alpha-D-ribose 1-phosphate + hypoxanthine [RHEA:27750]
  2'-deoxyguanosine + phosphate = 2-deoxy-alpha-D-ribose 1-phosphate + guanine [RHEA:27738]
